A KEGG organism pathway
Organism: Lentzea guizhouensis (Prokaryotes > Bacteria > Actinomycetota > Lentzea)
Genes are placed on KEGG's reference pathway by orthology. The organism may not use every step.

[Reactions]
L-Selenocysteine => L-Alanine + Hydrogen selenide. L-Selenocysteine + Reduced acceptor <=> Hydrogen selenide + L-Alanine + Acceptor (R03599, EC 4.4.1.16). Catalysed by cysteine desulfurase / selenocysteine lyase: BBK82_35525, BBK82_27695, BBK82_23220.
Hydrogen selenide => Selenophosphoric acid. ATP + Hydrogen selenide + H2O <=> AMP + Selenophosphoric acid + Orthophosphate (R03595, EC 2.7.9.3). Catalysed by selenide, water dikinase: BBK82_30735.
Selenate => Adenylyl selenate. ATP + Selenate <=> Diphosphate + Adenylyl selenate (R04929, EC 2.7.7.4). Catalysed by bifunctional enzyme CysN/CysC: BBK82_37850; sulfate adenylyltransferase subunit 1: BBK82_04085, BBK82_04020, BBK82_37195; sulfate adenylyltransferase subunit 2: BBK82_04080, BBK82_04015, BBK82_37190, BBK82_37845.
Se-Methyl-L-selenocysteine => Methaneselenol. Se-Methyl-L-selenocysteine + H2O <=> Pyruvate + Ammonia + Methaneselenol (R09366, EC 4.4.1.1). Catalysed by cystathionine gamma-lyase: BBK82_21590.
L-Selenocysteine => L-Selenocystathionine. O-Phosphorylhomoserine + L-Selenocysteine <=> L-Selenocystathionine + Orthophosphate (R04944, EC 2.5.1.48). Catalysed by cystathionine gamma-synthase: BBK82_10055.
L-Selenocystathionine => Selenohomocysteine. L-Selenocystathionine + H2O <=> Selenohomocysteine + Ammonia + Pyruvate (R04941, EC 4.4.1.13). Catalysed by cysteine-S-conjugate beta-lyase: BBK82_10345, BBK82_32700.
Selenohomocysteine => L-Selenomethionine. Selenohomocysteine + 5-Methyltetrahydropteroyltri-L-glutamate <=> L-Selenomethionine + Tetrahydropteroyltri-L-glutamate (R09365, EC 2.1.1.13). Catalysed by 5-methyltetrahydrofolate--homocysteine methyltransferase: BBK82_44410, BBK82_45395.
L-Selenomethionine => Methaneselenol. L-Selenomethionine + H2O <=> Methaneselenol + Ammonia + 2-Oxobutanoate (R04770, EC 4.4.1.1). Catalysed by cystathionine gamma-lyase: BBK82_21590.
L-Selenomethionine => Selenomethionyl-tRNA(Met). ATP + L-Selenomethionine + tRNA(Met) <=> AMP + Diphosphate + Selenomethionyl-tRNA(Met) (R04773, EC 6.1.1.10). Catalysed by methionyl-tRNA synthetase: BBK82_10505.
L-Selenocysteine => L-Selenocystathionine. O-Succinyl-L-homoserine + L-Selenocysteine <=> L-Selenocystathionine + Succinate (R04946, EC 2.5.1.48). Catalysed by cystathionine gamma-synthase: BBK82_10055.
Selenite => Hydrogen selenide. Hydrogen selenide + 3 NADP+ + 3 H2O <=> Selenite + 3 NADPH + 5 H+ (R03596, EC 1.8.1.9). Catalysed by thioredoxin reductase (NADPH): BBK82_14585, BBK82_34880.
Methylselenic acid => Methaneselenol. 2 NADPH + 2 H+ + Methylselenic acid <=> 2 NADP+ + 2 H2O + Methaneselenol (R09372, EC 1.8.1.9). Catalysed by thioredoxin reductase (NADPH): BBK82_14585, BBK82_34880.

This pathway is Selenocompound metabolism - Lentzea guizhouensis.
KEGG pathway led00450
Class: Metabolism > Metabolism of other amino acids
